One subsystem of 2016519.3 (emmamglass/ProbioticsAndWomensHealth), a genome-scale metabolic model of Francisella opportunistica: 8 reactions and 8 genes.
The model file names no subsystems; reactions are grouped by the subsystem or pathway that their identifiers have in BiGG, VMH, KEGG or MetaCyc, so a group may be only a fragment of its pathway.
The model names genes by KEGG entries, such as frm:BBG19_0154. These are probably homologs, not this organism's own genes.

1. 6-Methylthiopurine 5'-Monophosphate Ribonucleotide:Diphosphate Phospho-D-Ribosyltransferase, EC 2.4.2.8
   6-Methylmercaptopurine + PRPP ⇌ 6-Methylthioinosine-5'-monophosphate + PPi + H+  (cytosol)
   Genes: frm:BBG19_0154

2. 6-Thioinosine 5'-Monophosphate:Diphosphate Phospho-D-Ribosyltransferase, EC 2.4.2.8
   Mercaptopurine + PRPP ⇌ 6-Thioinosine 5'-monophosphate + PPi + H+  (cytosol)
   Genes: frm:BBG19_0154

3. 6-thioinosine 5'-monophosphate:NAD+ oxidoreductase, EC 1.1.1.205
   H2O + NAD + 6-Thioinosine 5'-monophosphate ⇌ 6-Thioxanthine 5'-monophosphate + NADH + H+  (cytosol)
   Genes: ndo:DDD_2245 or frm:BBG19_1170

4. 6-Thioxanthine 5'-Monophosphate:L-Glutamine Amido-Ligase (Amp-Forming), EC 6.3.5.2
   H2O + ATP + L-Glutamine + 6-Thioxanthine 5'-monophosphate ⇌ 6-Thioguanosine monophosphate + PPi + AMP + L-Glutamate + 3 H+  (cytosol)
   Genes: ftu:FTT_0909 or frm:BBG19_0793

5. 6-Thioguanosine Monophosphate:Diphosphate Phospho-D-Ribosyltransferase, EC 2.4.2.8
   Thioguanine + PRPP ⇌ 6-Thioguanosine monophosphate + PPi + H+  (cytosol)
   Genes: frm:BBG19_0154

6. 5'-deoxy-5-fluorocytidine aminohydrolase, EC 3.5.4.5
   5'-Deoxy-5-fluorocytidine + H2O + H+ ⇌ Doxifluridine + NH3  (cytosol)
   Genes: frm:BBG19_1179

7. ATP:5-fluorouridine 5'-phosphotransferase, EC 2.7.1.48
   5-Fluorouridine + ATP ⇌ 5-Fluorouridine monophosphate + ADP + H+  (cytosol)
   Genes: frm:BBG19_0522

8. ATP:5-fluorodeoxyuridine 5'-phosphotransferase, EC 2.7.1.21
   Floxuridine + ATP ⇌ 5-Fluorodeoxyuridine monophosphate + ADP + H+  (cytosol)
   Genes: foo:CGC45_03580

Subsystem: Drug metabolism - other enzymes